Organism: Trichoderma atroviride IMI 206040. Proteins placed by automatic annotation (unreviewed entries).

Sub-pathway: L-cysteine from L-homocysteine and L-serine
Step 1 of 2: cystathionine beta-synthase (EC 4.2.1.22). Genes: TRIATDRAFT_134949 (G9P7L2)
  L-homocysteine + L-serine = L,L-cystathionine + H2O [RHEA:10112]

Pathway: L-cysteine biosynthesis (amino-acid biosynthesis) in Trichoderma atroviride IMI 206040.
